Mismatch repair - Sporosarcina jeotgali
KEGG pathway sjt03430
Organism: Sporosarcina jeotgali (Prokaryotes > Bacteria > Bacilli > Sporosarcina)
Projected from a reference pathway through KEGG orthologs, so not all of it need apply to this organism.
Only part of this genome's gene assignments is listed here.
Class: Genetic Information Processing > Replication and repair

DNA mismatch repair (MMR) is a highly conserved biological pathway that plays a key role in maintaining genomic stability. MMR corrects DNA mismatches generated during DNA replication, thereby preventing mutations from becoming permanent in dividing cells. MMR also suppresses homologous recombination and was recently shown to play a role in DNA damage signaling. Defects in MMR are associated with genome-wide instability, predisposition to certain types of cancer including HNPCC, resistance to certain chemotherapeutic agents, and abnormalities in meiosis and sterility in mammalian systems. The Escherichia coli MMR pathway has been extensively studied and is well characterized. In E. coli, the mismatch-activated MutS-MutL-ATP complex licenses MutH to incise the nearest unmethylated GATC sequence. UvrD and an exonuclease generate a gap. This gap is filled by pol III and DNA ligase. The GATC sites are then methylated by Dam. Several human MMR proteins have been identified based on their homology to E. coli MMR proteins. These include human homologs of MutS and MutL. Although E. coli MutS and MutL proteins are homodimers, human MutS and MutL homologs are heterodimers. The role of hemimethylated dGATC sites as a signal for strand discrimination is not conserved from E. coli to human. Human MMR is presumed to be nick-directed in vivo, and is thought to discriminate daughter and template strands using a strand-specific nick.

Genes:
- ligA (PGH26_12650): DNA ligase (NAD+) [K01972; EC 6.5.1.2]
- dnaN (PGH26_16105): DNA polymerase III subunit beta [K02338; EC 2.7.7.7]
- holA (PGH26_06060): DNA polymerase III subunit delta [K02340; EC 2.7.7.7]
- holB (PGH26_00215): DNA polymerase III subunit delta' [K02341; EC 2.7.7.7]
- dnaX (PGH26_00170): DNA polymerase III subunit gamma/tau [K02343; EC 2.7.7.7]
- ssb (PGH26_16015): single-strand DNA-binding protein [K03111]
- mutS (PGH26_05295): DNA mismatch repair protein MutS [K03555]
- mutL (PGH26_05300): DNA mismatch repair protein MutL [K03572]
- xseA (PGH26_06510): exodeoxyribonuclease VII large subunit [K03601; EC 3.1.11.6]
- PGH26_09455: endonuclease MutS2 [K07456]
- recJ (PGH26_08115): single-stranded-DNA-specific exonuclease [K07462; EC 3.1.-.-]
